Organism: Pirellulimonas nuda Pla175, genome GCF_007750855.1 (Planctomycetota); 7 of 9 orthologous groups of one pathway present.

- UbiC, Chorismate lyase (COG3161; EC 4.1.3.40): Pla175_RS07345 (WP_145282679.1, 192 aa)
  chorismate = 4-hydroxybenzoate + pyruvate
- UbiA, 4-hydroxybenzoate polyprenyltransferase (COG0382; EC 2.5.1.39): Pla175_RS00175 (WP_145280131.1, 326 aa), Pla175_RS03545 (WP_145281320.1, 298 aa), Pla175_RS07455 (WP_145282726.1, 341 aa), Pla175_RS10050 (WP_145283782.1, 313 aa)
  an all-trans-polyprenyl diphosphate + 4-hydroxybenzoate = a 4-hydroxy-3-(all-trans-polyprenyl)benzoate + diphosphate
- UbiD, 3-polyprenyl-4-hydroxybenzoate decarboxylase catalytic subunit (COG0043; EC 4.1.1.98): Pla175_RS22245 (WP_145290872.1, 638 aa)
  a 4-hydroxy-3-(all-trans-polyprenyl)benzoate + H(+) = a 2-(all-trans-polyprenyl)phenol + CO2
- UbiX, 3-polyprenyl-4-hydroxybenzoate decarboxylase partner subunit (COG0163; EC 2.5.1.129): Pla175_RS07450 (WP_145282723.1, 221 aa)
  dimethylallyl phosphate + FMNH2 = prenylated FMNH2 + phosphate
- UbiH, 2-polyprenyl-6-methoxyphenol hydroxylase (COG0654; EC 1.14.13.240): Pla175_RS20540 (WP_145289873.1, 382 aa)
  a 2-(all-trans-polyprenyl)phenol + NADPH + O2 + H(+) = a 3-(all-trans-polyprenyl)benzene-1,2-diol + NADP(+) + H2O
- AarF, Probable protein kinase of UbiI (COG0661): Pla175_RS08270 (WP_145283056.1, 556 aa)
- UbiG, 2-polyprenyl-6-hydroxyphenol methylase (COG2227; EC 2.1.1.222): Pla175_RS01155 (WP_145280497.1, 1842 aa), Pla175_RS02940 (WP_145281185.1, 258 aa), Pla175_RS03745 (WP_145281355.1, 263 aa), Pla175_RS04490 (WP_145281498.1, 270 aa)
  a 3-(all-trans-polyprenyl)benzene-1,2-diol + S-adenosyl-L-methionine = a 2-methoxy-6-(all-trans-polyprenyl)phenol + S-adenosyl-L-homocysteine + H(+)
Not found in this genome: COQ7 (COG2941), COQ4 (COG5031)

Pathway or system: Ubiquinone biosynthesis.
